Malonyl-CoA biosynthesis in Thalassotalea agarivorans

Class: Lipid metabolism. Proteins placed by automatic annotation (unreviewed entries).

Sub-pathway: malonyl-CoA from acetyl-CoA
Step 1 of 1: biotin carboxylase (EC 6.3.4.14). Genes: SAMN05660429_02453 (A0A1I0GIT2)
  N(6)-biotinyl-L-lysyl-[protein] + hydrogencarbonate + ATP = N(6)-carboxybiotinyl-L-lysyl-[protein] + ADP + phosphate + H(+) [RHEA:13501]
Step 1 of 1: acetyl-CoA carboxytransferase (EC 2.1.3.15). Genes: accD (SAMN05660429_00522, A0A1H9ZN16), accA (SAMN05660429_00583, A0A1H9ZUV3)
  N(6)-carboxybiotinyl-L-lysyl-[protein] + acetyl-CoA = N(6)-biotinyl-L-lysyl-[protein] + malonyl-CoA [RHEA:54728]
